A KEGG organism pathway
Organism: Eucalyptus grandis (rose gum) (Eukaryotes > Plants > Eudicots > Myrtle family)
Derived from the reference map by orthology, which does not show that the pathway is active here.

Reaction sequence 1
1. Geranylgeranyl diphosphate <=> ent-Copalyl diphosphate (R02068, EC 5.5.1.13). Catalysed by ent-copalyl diphosphate synthase: 104456994, 120286860, 104456992.
2. ent-Copalyl diphosphate => ent-Kaurene. ent-Copalyl diphosphate <=> ent-Kaurene + Diphosphate (R05092, EC 4.2.3.19). Catalysed by ent-kaurene synthase: 104450546.
3. ent-Kaurene => Kaur-16-en-18-ol. ent-Kaurene + [Reduced NADPH---hemoprotein reductase] + Oxygen <=> Kaur-16-en-18-ol + [Oxidized NADPH---hemoprotein reductase] + H2O (R06291, EC 1.14.14.86). Catalysed by ent-kaurene oxidase: 104449362, 104449363.
4. Kaur-16-en-18-ol => Kaur-16-en-18-al. Kaur-16-en-18-ol + [Reduced NADPH---hemoprotein reductase] + Oxygen <=> Kaur-16-en-18-al + [Oxidized NADPH---hemoprotein reductase] + 2 H2O (R06292, EC 1.14.14.86). Catalysed by ent-kaurene oxidase: 104449362, 104449363.
5. Kaur-16-en-18-al => Kaur-16-en-18-oic acid. Kaur-16-en-18-al + [Reduced NADPH---hemoprotein reductase] + Oxygen <=> Kaur-16-en-18-oic acid + [Oxidized NADPH---hemoprotein reductase] + H2O (R06293, EC 1.14.14.86). Catalysed by ent-kaurene oxidase: 104449362, 104449363.
6. Kaur-16-en-18-oic acid => ent-7alpha-Hydroxykaur-16-en-19-oic acid. Kaur-16-en-18-oic acid + [Reduced NADPH---hemoprotein reductase] + Oxygen <=> ent-7alpha-Hydroxykaur-16-en-19-oic acid + [Oxidized NADPH---hemoprotein reductase] + H2O (R06294, EC 1.14.14.107). Catalysed by ent-kaurenoic acid monooxygenase: 104441311, 104442001, 104442000, 104442002, 104443188.
7. ent-7alpha-Hydroxykaur-16-en-19-oic acid => Gibberellin A12 aldehyde. ent-7alpha-Hydroxykaur-16-en-19-oic acid + [Reduced NADPH---hemoprotein reductase] + Oxygen <=> Gibberellin A12 aldehyde + [Oxidized NADPH---hemoprotein reductase] + 2 H2O (R06295, EC 1.14.14.107). Catalysed by ent-kaurenoic acid monooxygenase: 104441311, 104442001, 104442000, 104442002, 104443188.
8. Gibberellin A12 aldehyde => Gibberellin A12. Gibberellin A12 aldehyde + [Reduced NADPH---hemoprotein reductase] + Oxygen <=> Gibberellin A12 + [Oxidized NADPH---hemoprotein reductase] + H2O (R06297, EC 1.14.14.107). Catalysed by ent-kaurenoic acid monooxygenase: 104441311, 104442001, 104442000, 104442002, 104443188.

Reaction sequence 2
1. Gibberellin A12 => Gibberellin A15 open lactone. Gibberellin A12 + 2-Oxoglutarate + Oxygen <=> Gibberellin A15 open lactone + Succinate + CO2 (R06322, EC 1.14.11.12). Catalysed by gibberellin-44 dioxygenase: 104416031, 104444299, 104424363, 104449448, 104451923.
2. Gibberellin A15 open lactone => Gibberellin A24. Gibberellin A15 open lactone + 2-Oxoglutarate + Oxygen <=> Gibberellin A24 + Succinate + CO2 + H2O (R06323, EC 1.14.11.12). Catalysed by gibberellin-44 dioxygenase: 104416031, 104444299, 104424363, 104449448, 104451923.
3. Gibberellin A24 => Gibberellin A9. Gibberellin A24 <=> Gibberellin A9 + CO2 (R06326, EC 1.14.11.12). Catalysed by gibberellin-44 dioxygenase: 104416031, 104444299, 104424363, 104449448, 104451923.
4. Gibberellin A9 => Gibberellin A4. Gibberellin A9 + 2-Oxoglutarate + Oxygen <=> Gibberellin A4 + Succinate + CO2 (R06336, EC 1.14.11.15). Catalysed by gibberellin 3beta-dioxygenase: 104437714, 104439898, 104437717, 104437721, 104449488, 104423137.
5. New starting compound: Gibberellin A53 => Gibberellin A44 diacid. Gibberellin A53 + 2-Oxoglutarate + Oxygen <=> Gibberellin A44 diacid + Succinate + CO2 (R05097, EC 1.14.11.12). Catalysed by gibberellin-44 dioxygenase: 104416031, 104444299, 104424363, 104449448, 104451923.
6. Gibberellin A44 diacid => Gibberellin A19. Gibberellin A44 diacid + 2-Oxoglutarate + Oxygen <=> Gibberellin A19 + Succinate + CO2 + H2O (R03806, EC 1.14.11.12). Catalysed by gibberellin-44 dioxygenase: 104416031, 104444299, 104424363, 104449448, 104451923.
7. Gibberellin A19 => Gibberellin A20. Gibberellin A19 + 2 2-Oxoglutarate + 2 Oxygen <=> Gibberellin A20 + 3 CO2 + 2 Succinate + H2O (R03807, EC 1.14.11.12). Catalysed by gibberellin-44 dioxygenase: 104416031, 104444299, 104424363, 104449448, 104451923.
8. Gibberellin A20 => Gibberellin A1. Gibberellin A20 + 2-Oxoglutarate + Oxygen <=> Gibberellin A1 + Succinate + CO2 (R03009, EC 1.14.11.15). Catalysed by gibberellin 3beta-dioxygenase: 104437714, 104439898, 104437717, 104437721, 104449488, 104423137.

Further reactions
- (E,E)-Geranyllinalool <=> (E,E)-4,8,12-Trimethyltrideca-1,3,7,11-tetraene. (E,E)-Geranyllinalool + [Reduced NADPH---hemoprotein reductase] + Oxygen <=> (E,E)-4,8,12-Trimethyltrideca-1,3,7,11-tetraene + But-3-en-2-one + [Oxidized NADPH---hemoprotein reductase] + 2 H2O (R10562, EC 1.14.14.58). Catalysed by trimethyltridecatetraene/dimethylnonatriene synthase: 104425704, 104425705, 120288763.
- ent-7alpha-Hydroxykaur-16-en-19-oic acid => 6beta,7beta-Dihydroxykaurenoic acid. ent-7alpha-Hydroxykaur-16-en-19-oic acid + [Reduced NADPH---hemoprotein reductase] + Oxygen <=> 6beta,7beta-Dihydroxykaurenoic acid + [Oxidized NADPH---hemoprotein reductase] + H2O (R06296, EC 1.14.14.107). Catalysed by ent-kaurenoic acid monooxygenase: 104441311, 104442001, 104442000, 104442002, 104443188.
- Gibberellin A4 => Gibberellin A34. Gibberellin A4 + 2-Oxoglutarate + Oxygen <=> Gibberellin A34 + Succinate + CO2 (R06338, EC 1.14.11.13). Catalysed by gibberellin 2beta-dioxygenase: 104432636, 104453584, 104452105, 104434098, 104450041, 104440788, 104426836, 104442720.
- Gibberellin A34 <=> Gibberellin A34-catabolite (R06342, EC 1.14.11.13). Catalysed by gibberellin 2beta-dioxygenase: 104432636, 104453584, 104452105, 104434098, 104450041, 104440788, 104426836, 104442720.
- Gibberellin A1 => Gibberellin A8. Gibberellin A1 + 2-Oxoglutarate + Oxygen <=> Gibberellin A8 + Succinate + CO2 (R03008, EC 1.14.11.13). Catalysed by gibberellin 2beta-dioxygenase: 104432636, 104453584, 104452105, 104434098, 104450041, 104440788, 104426836, 104442720.
- Gibberellin A8 <=> Gibberellin A8-catabolite (R06345, EC 1.14.11.13). Catalysed by gibberellin 2beta-dioxygenase: 104432636, 104453584, 104452105, 104434098, 104450041, 104440788, 104426836, 104442720.
- Gibberellin A20 => Gibberellin A29. Gibberellin A20 + 2-Oxoglutarate + Oxygen <=> Gibberellin A29 + Succinate + CO2 (R03809, EC 1.14.11.13). Catalysed by gibberellin 2beta-dioxygenase: 104432636, 104453584, 104452105, 104434098, 104450041, 104440788, 104426836, 104442720.
- Gibberellin A29 <=> Gibberellin A29-catabolite (R06344, EC 1.14.11.13). Catalysed by gibberellin 2beta-dioxygenase: 104432636, 104453584, 104452105, 104434098, 104450041, 104440788, 104426836, 104442720.
- Gibberellin A9 => Gibberellin A51. Gibberellin A9 + 2-Oxoglutarate + Oxygen <=> Gibberellin A51 + Succinate + CO2 (R06337, EC 1.14.11.13). Catalysed by gibberellin 2beta-dioxygenase: 104432636, 104453584, 104452105, 104434098, 104450041, 104440788, 104426836, 104442720.
- Gibberellin A51 <=> Gibberellin A51-catabolite (R06343, EC 1.14.11.13). Catalysed by gibberellin 2beta-dioxygenase: 104432636, 104453584, 104452105, 104434098, 104450041, 104440788, 104426836, 104442720.

This pathway is Diterpenoid biosynthesis - Eucalyptus grandis (rose gum).
KEGG pathway egr00904
Class: Metabolism > Metabolism of terpenoids and polyketides

Modules complete in this genome
- Gibberellin A12 biosynthesis, plants, GAPP => GA12 (M00927)
- Gibberellin A4/A1 biosynthesis, plants, GA12/GA53 => GA4/GA1 (M00928)
